Methane metabolism - Thalassobaculum sp. OXR-137
KEGG pathway thar00680
Organism: Thalassobaculum sp. OXR-137 (Prokaryotes > Bacteria > Alphaproteobacteria > Thalassobaculum)
Projected from a reference pathway through KEGG orthologs, so not all of it need apply to this organism.
Class: Metabolism > Energy metabolism

Methane is metabolized principally by methanotrophs and methanogens in the global carbon cycle. Methanotrophs consume methane as the only source of carbon, while methanogens produce methane as a metabolic byproduct. Methylotrophs, which are microorganisms that can obtain energy for growth by oxidizing one-carbon compounds, such as methanol and methane, are situated between methanotrophs and methanogens. Methanogens can obtain energy for growth by converting a limited number of substrates to methane under anaerobic conditions. Three types of methanogenic pathways are known: CO2 to methane, methanol to methane, and acetate to methane. Methanogens use 2-mercaptoethanesulfonate (CoM; coenzyme M) as the terminal methyl carrier in methanogenesis and have four enzymes for CoM biosynthesis. Coenzyme B-Coenzyme M heterodisulfide reductase (Hdr), requiring for the final reaction steps of methanogenic pathway, is divided into two types: cytoplasmic HdrABC in most methanogens and membrane-bound HdrED in Methanosarcina species. In methanotrophs and methyltrophs methane is oxidized to form formaldehyde, which is at the diverging point for further oxidation to CO2 for energy source and assimilation for biosynthesis. There are three pathways that convert formaldehyde to C2 or C3 compounds: serine pathway, ribulose monophosphate pathway, and xylulose monophosphate pathway. The first two pathways are found in prokaryotes and the third is found in yeast. As a special case of methylotrophs, various amines can be used as carbon sources in trimethylamine metabolism.

[Serine biosynthesis, glycerate-3P => serine (module M00020, complete in this genome)]
(1) 3-Phospho-D-glycerate => 3-Phosphonooxypyruvate. 3-Phospho-D-glycerate + NAD+ <=> 3-Phosphonooxypyruvate + NADH + H+ (R01513, EC 1.1.1.95). Catalysed by D-3-phosphoglycerate dehydrogenase / 2-oxoglutarate reductase: serA (T8K17_25080), serA (T8K17_01025), T8K17_19100.
(2) 3-Phosphonooxypyruvate => O-Phospho-L-serine. O-Phospho-L-serine + 2-Oxoglutarate <=> 3-Phosphonooxypyruvate + L-Glutamate (R04173, EC 2.6.1.52). Catalysed by phosphoserine aminotransferase: T8K17_25085.
(3) O-Phospho-L-serine => L-Serine. O-Phospho-L-serine + H2O <=> L-Serine + Orthophosphate (R00582, EC 3.1.3.3). Catalysed by phosphoserine phosphatase: serB (T8K17_00595).

[Formaldehyde assimilation, serine pathway (module M00346, partly present)]
(1) Glycine => L-Serine. 5,10-Methylenetetrahydrofolate + Glycine + H2O <=> Tetrahydrofolate + L-Serine (R00945, EC 2.1.2.1). Catalysed by glycine hydroxymethyltransferase: T8K17_04150, glyA (T8K17_18810).
(2) L-Serine => Hydroxypyruvate. L-Serine + Glyoxylate <=> Hydroxypyruvate + Glycine (R00588, EC 2.6.1.45). Catalysed by alanine-glyoxylate transaminase / serine-glyoxylate transaminase / serine-pyruvate transaminase: T8K17_03965, T8K17_06565, T8K17_10055.
(3) Hydroxypyruvate => D-Glycerate. Reaction R01388. No gene is listed for this step.
(4) D-Glycerate => 2-Phospho-D-glycerate. D-Glycerate + ATP <=> 2-Phospho-D-glycerate + ADP (R08572, EC 2.7.1.165). Catalysed by glycerate 2-kinase: T8K17_10000.
(5) 2-Phospho-D-glycerate <=> Phosphoenolpyruvate. 2-Phospho-D-glycerate <=> Phosphoenolpyruvate + H2O (R00658, EC 4.2.1.11). Catalysed by enolase 1/2/3: eno (T8K17_18635), eno (T8K17_20610).
(6) Phosphoenolpyruvate => Oxaloacetate. Reaction R00345. No gene is listed for this step.
(7) Oxaloacetate => (S)-Malate. (S)-Malate + NAD+ <=> Oxaloacetate + NADH + H+ (R00342, EC 1.1.1.37). Catalysed by malate dehydrogenase: mdh (T8K17_04625).
(8) (S)-Malate => L-Malyl-CoA. Reaction R01256. No gene is listed for this step.
(9) L-Malyl-CoA => Glyoxylate. Reaction R00473. No gene is listed for this step.
(10) Glyoxylate => Glycine. Reaction R00588 (T8K17_03965, T8K17_06565, T8K17_10055), as in step 2 of module M00346.

[Further reactions]
- Acetate <=> Acetyl-CoA. ATP + Acetate + CoA <=> AMP + Diphosphate + Acetyl-CoA (R00235, EC 6.2.1.1). Catalysed by acetyl-CoA synthetase: T8K17_07385, T8K17_09065, acs (T8K17_12200).
- (2R)-3-Sulfolactate => 3-Sulfopyruvate. (2R)-3-Sulfolactate + NAD+ <=> 3-Sulfopyruvate + NADH + H+ (R07136, EC 1.1.1.37). Catalysed by malate dehydrogenase: mdh.
- Trimethylamine => 2-(Methylthio)ethanesulfonate. Trimethylamine + Coenzyme M <=> 2-(Methylthio)ethanesulfonate + Dimethylamine (R09124, EC 2.1.1.250). Catalysed by trimethylamine---corrinoid protein Co-methyltransferase: T8K17_08735, T8K17_14450.
- Glycerone phosphate <=> D-Fructose 1,6-bisphosphate. D-Fructose 1,6-bisphosphate <=> Glycerone phosphate + D-Glyceraldehyde 3-phosphate (R01068, EC 4.1.2.13). Catalysed by fructose-bisphosphate aldolase, class I: T8K17_12280.
- D-Fructose 1,6-bisphosphate => D-Fructose 6-phosphate. D-Fructose 1,6-bisphosphate + H2O <=> D-Fructose 6-phosphate + Orthophosphate (R00762, EC 3.1.3.11). Catalysed by fructose-1,6-bisphosphatase II / sedoheptulose-1,7-bisphosphatase: glpX (T8K17_16315).
- D-Fructose 6-phosphate => D-Fructose 1,6-bisphosphate. ATP + D-Fructose 6-phosphate <=> ADP + D-Fructose 1,6-bisphosphate (R00756, EC 2.7.1.11). Catalysed by ATP-dependent phosphofructokinase / diphosphate-dependent phosphofructokinase: T8K17_10915.
- L-Serine => 5,10-Methylenetetrahydromethanopterin. L-Serine + 5,6,7,8-Tetrahydromethanopterin <=> 5,10-Methylenetetrahydromethanopterin + Glycine + H2O (R09099, EC 2.1.2.1). Catalysed by glycine hydroxymethyltransferase: T8K17_04150, glyA.
- 2-Phospho-D-glycerate <=> 3-Phospho-D-glycerate (R01518, EC 5.4.2.12). Catalysed by 2,3-bisphosphoglycerate-independent phosphoglycerate mutase: gpmI (T8K17_02600).
- Formate => CO2. Formate + NAD+ <=> H+ + CO2 + NADH (R00519, EC 1.17.1.9). Catalysed by formate dehydrogenase major subunit: fdhF (T8K17_20205); formate dehydrogenase iron-sulfur subunit: T8K17_20210; formate dehydrogenase subunit delta: T8K17_20195; formate dehydrogenase subunit gamma: T8K17_20215.
- S-(Hydroxymethyl)glutathione => S-Formylglutathione. S-(Hydroxymethyl)glutathione + NAD+ <=> S-Formylglutathione + NADH + H+ (R06983, EC 1.1.1.284). Catalysed by S-(hydroxymethyl)glutathione dehydrogenase / alcohol dehydrogenase: T8K17_17630.
- N-Methyl-L-glutamate => Formaldehyde. N-Methyl-L-glutamate + Acceptor + H2O <=> L-Glutamate + Formaldehyde + Reduced acceptor (R00609, EC 1.5.99.5). Catalysed by methylglutamate dehydrogenase subunit A: T8K17_15220; methylglutamate dehydrogenase subunit B: T8K17_15215; methylglutamate dehydrogenase subunit C: T8K17_15210; methylglutamate dehydrogenase subunit D: T8K17_15205.

[Compounds on the reference map, across all species]
CO2; Pyruvate; Acetyl-CoA; Acetate; Oxaloacetate; Glycine; Glyoxylate; Formate; L-Serine; Formaldehyde; Phosphoenolpyruvate; L-Tyrosine; D-Fructose 6-phosphate; Tetrahydrofolate; Glycerone phosphate; D-Glyceraldehyde 3-phosphate; Methanol; 5,10-Methylenetetrahydrofolate; (S)-Malate; Hydroxypyruvate; Glycerone; 3-Phospho-D-glycerate; D-Ribulose 5-phosphate; Methylamine; Acetyl phosphate; D-Xylulose 5-phosphate; CO; D-Glycerate; 2-Oxoadipate; D-Fructose 1,6-bisphosphate; Tyramine; Dimethylamine; Trimethylamine; Sulfoacetaldehyde; 2-Phospho-D-glycerate; Methanofuran; Coenzyme F420; Formylmethanofuran; O-Phospho-L-serine; S-Formylglutathione; N-Methyl-L-glutamate; Reduced coenzyme F420; Trimethylamine N-oxide; 5,6,7,8-Tetrahydromethanopterin; 5-Formyl-5,6,7,8-tetrahydromethanopterin; Methane; 3-Phosphonooxypyruvate; Coenzyme M; 2-(Methylthio)ethanesulfonate; 5,10-Methenyltetrahydromethanopterin; L-Malyl-CoA; 5,10-Methylenetetrahydromethanopterin; 5-Methyl-5,6,7,8-tetrahydromethanopterin; Coenzyme B; 5-Amino-6-(1-D-ribitylamino)uracil; Coenzyme M 7-mercaptoheptanoylthreonine-phosphate heterodisulfide; 3-Sulfopyruvate; D-arabino-Hex-3-ulose 6-phosphate; (2R)-O-Phospho-3-sulfolactate; (2R)-3-Sulfolactate; S-(Hydroxymethyl)glutathione; (R)-(Homo)2-citrate; 2-Oxopimelate; 2-Oxosuberate; 7-Oxoheptanoic acid; 7-Mercaptoheptanoic acid; 7-Mercaptoheptanoylthreonine; (-)-threo-Iso(homo)2-citrate; (R)-(Homo)3-citrate; (-)-threo-Iso(homo)3-citrate; 5-Methyl-H4SPT; Tetrahydrosarcinapterin; Coenzyme F420-3; Coenzyme F420-1; Coenzyme F420-0; 7,8-Didemethyl-8-hydroxy-5-deazariboflavin; (2S)-Lactyl-2-diphospho-5'-guanosine; (2S)-2-Phospholactate; cis-(Homo)2-aconitate; cis-(Homo)3-aconitate; gamma-Glutamyltyramine; (5-Formylfuran-3-yl)methyl phosphate; [5-(Aminomethyl)furan-3-yl]methyl phosphate; [5-(Aminomethyl)furan-3-yl]methyl diphosphate; (4-{4-[2-(gamma-L-Glutamylamino)ethyl]phenoxymethyl}furan-2-yl)methanamine; 5-Amino-5-(4-hydroxybenzyl)-6-(D-ribitylimino)-5,6-dihydrouracil; Dehydro coenzyme F420-0; Enolpyruvoyl-2-diphospho-5'-guanosine

[Modules complete in this genome]
- Serine biosynthesis, glycerate-3P => serine (M00020)

[Related pathways]
- Glycolysis / Gluconeogenesis; Pentose phosphate pathway; Glycine, serine and threonine metabolism; Lysine biosynthesis; Glyoxylate and dicarboxylate metabolism; Other carbon fixation pathways; Riboflavin metabolism; Folate biosynthesis; Nitrogen metabolism; Sulfur metabolism
